Klebsiella pneumoniae BJCFK909
==============================

Carbohydrate-active enzymes of this genome, by CAZy family (locus or protein name [GenBank protein]).
Taxonomy ID: 573
Lineage: cellular organisms; Bacteria; Pseudomonadati; Pseudomonadota; Gammaproteobacteria; Enterobacterales; Enterobacteriaceae; Klebsiella; complex; Klebsiella pneumoniae
Glycoside Hydrolases (GH) in 74 proteins; GlycosylTransferases (GT) in 43 proteins; Polysaccharide Lyases (PL) in 1 proteins; Carbohydrate Esterases (CE) in 5 proteins; Carbohydrate-Binding Modules (CBM) in 13 proteins

GH1
  EH202_04490 [AZH18850.1]
  EH202_05780 [AZH19093.1]
  EH202_04900 [AZH18925.1]
  EH202_12230 [AZH20252.1]
  EH202_07350 [AZH19381.1]
  EH202_08645 [AZH19619.1]
  EH202_05870 [AZH19110.1]
  EH202_19105 [AZH21510.1]
GH2
  EH202_14170 [AZH20609.1]
GH3
  EH202_08685 (BglX) [AZH19626.1]
  EH202_17555 [AZH21230.1]
GH4
  EH202_15695 [AZH20894.1]
  EH202_00500 [AZH18110.1]
  EH202_24820 [AZH22537.1]
  EH202_16305 [AZH21002.1]
  EH202_13740 [AZH20530.1]
  EH202_00115 [AZH18042.1]
  EH202_25540 [AZH22667.1]
GH5+CBM35
  EH202_05775 [AZH19092.1]
GH8
  EH202_01220 [AZH18240.1]
  EH202_01180 [AZH18233.1]
GH13
  EH202_12895 [AZH20377.1]
  EH202_00920 [AZH18186.1]
  EH202_24810 (TreC) [AZH22535.1]
  EH202_09745 [AZH19809.1]
GH18
  EH202_16520 [AZH21042.1]
GH19
  EH202_07285 [AZH19368.1]
GH23
  EH202_10375 [AZH19924.1]
  EH202_25860 [AZH22729.1]
  EH202_23725 [AZH22348.1]
  EH202_06775 (MltF) [AZH19270.1]
  EH202_15370 [AZH20833.1]
  EH202_04140 (MltC) [AZH23074.1]
GH23+CBM50+CBM50
  EH202_22485 [AZH22120.1]
GH24
  EH202_15470 [AZH20851.1]
  EH202_16960 [AZH21124.1]
  EH202_06345 [AZH19193.1]
  EH202_18810 [AZH21458.1]
GH31
  EH202_19075 [AZH21505.1]
  EH202_00490 [AZH18108.1]
GH32
  EH202_04840 [AZH23083.1]
  EH202_20910 [AZH21832.1]
GH33
  EH202_14055 [AZH20588.1]
GH36
  EH202_27145 [AZH22948.1]
GH37
  EH202_10385 [AZH19926.1]
  EH202_01285 (TreF) [AZH18252.1]
GH39
  EH202_09025 [AZH19690.1]
GH42
  EH202_21365 [AZH21914.1]
GH43
  EH202_23070 [AZH22223.1]
GH43+CBM91
  EH202_24430 [AZH22469.1]
  EH202_03700 [AZH18705.1]
GH53
  EH202_21370 [AZH21915.1]
GH77
  EH202_01720 [AZH18336.1]
GH78
  EH202_12620 [AZH20326.1]
  EH202_12965 [AZH20390.1]
GH102
  EH202_05270 [AZH18995.1]
GH103
  EH202_05955 [AZH19127.1]
GH105
  EH202_09915 [AZH19837.1]
GH108
  EH202_17270 [AZH21178.1]
  EH202_15855 [AZH20917.1]
GH186
  EH202_17775 (MdoG) [AZH23209.1]
  EH202_12320 [AZH20270.1]
GHnc
  EH202_29955 [AZH23654.1]
  EH202_29615 [AZH23586.1]
  EH202_09485 [AZH19767.1]
  EH202_03880 [AZH18737.1]
  EH202_00925 [AZH18187.1]
  EH202_29095 [AZH23512.1]
  EH202_17600 (YceG) [AZH23203.1]
GT2
  EH202_09140 [AZH19711.1]
  EH202_01210 [AZH23049.1]
  EH202_00715 [AZH18149.1]
  EH202_17770 (MdoH) [AZH21267.1]
  EH202_25485 (PgaC) [AZH22657.1]
  EH202_01160 (BcsA) [AZH18229.1]
  EH202_09130 [AZH19709.1]
  EH202_00790 [AZH18163.1]
  EH202_09010 [AZH19687.1]
  EH202_01405 [AZH18274.1]
  EH202_00725 [AZH18151.1]
GT4
  EH202_09030 [AZH19691.1]
  EH202_00730 [AZH18152.1]
  EH202_09135 [AZH19710.1]
  EH202_09020 [AZH19689.1]
  EH202_00735 [AZH18153.1]
GT5
  EH202_01665 (GlgA) [AZH18325.1]
GT9
  EH202_16630 [AZH21062.1]
  EH202_00740 (RfaQ) [AZH18154.1]
  EH202_00770 (RfaF) [AZH18159.1]
  EH202_00765 (RfaC) [AZH18158.1]
  EH202_00750 (fragment) [AZH18156.1]
GT19
  EH202_22640 [AZH22143.1]
GT20
  EH202_09900 [AZH19834.1]
GT26
  EH202_26655 [AZH22862.1]
GT28
  EH202_23170 (MurG) [AZH22243.1]
GT30
  EH202_00720 [AZH18150.1]
GT35
  EH202_01715 [AZH18335.1]
  EH202_01670 [AZH18326.1]
GT51
  EH202_01815 [AZH18354.1]
  EH202_22800 [AZH22173.1]
  EH202_02670 [AZH18516.1]
  EH202_06945 [AZH19303.1]
GT56
  EH202_26665 [AZH22864.1]
GT73
  EH202_00760 [AZH18157.1]
GT83
  EH202_01420 [AZH18277.1]
GT111+GT8
  EH202_09120 [AZH19707.1]
GT119
  EH202_23175 (FtsW) [AZH22244.1]
  EH202_20045 (RodA) [AZH21668.1]
GT120
  EH202_26660 [AZH22863.1]
GT121
  EH202_00755 [AZH23043.1]
GTnc
  EH202_09015 [AZH19688.1]
PL22
  EH202_04815 [AZH18909.1]
CE4
  EH202_13180 (PuuE) [AZH20429.1]
CE4+GH153
  EH202_25480 (PgaB) [AZH22656.1]
CE8
  EH202_19425 [AZH21572.1]
CE9
  EH202_19870 [AZH21645.1]
CE11
  EH202_23140 [AZH22237.1]
CBM34+GH13
  EH202_21815 [AZH22001.1]
CBM41+CBM48+GH13
  EH202_22815 (PulA) [AZH22175.1]
CBM48+GH13
  EH202_01655 (GlgX) [AZH18323.1]
  EH202_01650 [AZH18322.1]
CBM50
  EH202_04560 [AZH18863.1]
  EH202_05590 (NlpD) [AZH19056.1]
  EH202_13525 (LysM) [AZH20493.1]
  EH202_10005 (MepM) [AZH19855.1]